Pathway: Protein processing in endoplasmic reticulum - Branchiostoma belcheri (Belcher's lancelet)
KEGG pathway bbel04141
Organism: Branchiostoma belcheri (Belcher's lancelet) (Eukaryotes > Animals > other Chordates > Cephalochordates)
The steps and any description are KEGG's general ones. This genome's genes are matched to them by orthology.
Class: Genetic Information Processing > Folding, sorting and degradation

The endoplasmic reticulum (ER) is a subcellular organelle where proteins are folded with the help of lumenal chaperones. Newly synthesized peptides enter the ER via the sec61 pore and are glycosylated. Correctly folded proteins are packaged into transport vesicles that shuttle them to the Golgi complex. Misfolded proteins are retained within the ER lumen in complex with molecular chaperones. Proteins that are terminally misfolded bind to BiP and are directed toward degradation through the proteasome in a process called ER-associated degradation (ERAD). Accumulation of misfolded proteins in the ER causes ER stress and activates a signaling pathway called the unfolded protein response (UPR). In certain severe situations, however, the protective mechanisms activated by the UPR are not sufficient to restore normal ER function and cells die by apoptosis.

## Interactions and regulation (reference wiring, genes placed by orthology)
  Key: -> activation, -| inhibition, => induced expression, =| repressed expression, --- binding, -+- dissociation, ..> indirect effect, -/- lost interaction, ... state change.
  109472760 [SEC13]/109466792 [SEC31] --- 109472246 [SEC23] group (109472246 [SEC23], 109472431 [SEC24], 109481291 [SEC24], 109481394 [SEC24]); 109481382 [SAR1]/109481384 [SAR1]
  109469830 [PREB] -> 109481382 [SAR1]/109481384 [SAR1]
  109488210 [ERO1LB] -> 109462802 [PDIA1] group (109462802 [PDIA1], 109478705 [PDIA4], 109465797 [PDIA6], 109474025 [PDIA6], 109463963 [ERP29], 109466291 [TXNDC5], 109466313 [TXNDC5])
  109467116 [BCAP31] --- the complex of 109473788 [SSR1] group (109473788 [SSR1], 109480718 [SSR2], 109480810 [SSR2], 109472696 [SSR3], 109477433 [SSR4]) + 109469557 [SEC61A]/109461917 [SEC61B]
  109468908 [SVIP] -| 109487713 [UBXN6]/109466803 [UBXN8]/109465975 [NSFL1C]; 109481543 [NPLOC4]
  109468908 [SVIP] --- 109467066 [VCP]/109476826 [VCP]
  109487713 [UBXN6]/109466803 [UBXN8]/109465975 [NSFL1C] --- 109467066 [VCP]/109476826 [VCP]
  109481543 [NPLOC4] --- 109467066 [VCP]/109476826 [VCP]; 109463942 [UFD1]
  109471572 [EIF2AK3] -> 109480978 [EIF2S1] (phosphorylation)
  109480978 [EIF2S1] -> 109484052 [ATF4]
  109481986 [ERN1] -> 109462308 [TRAF2] group (109462308 [TRAF2], 109466073 [TRAF2], 109466074 [TRAF2], 109466095 [TRAF2], 109466096 [TRAF2], 109466097 [TRAF2], 109466099 [TRAF2], 109471306 [TRAF2]); 109465328 [XBP1]
  109484714 [MAP2K7] -> 109481359 [JNK]

## Genes
  109470925: mannosyl-oligosaccharide glucosidase [K01228; EC 3.2.1.106]
  109487365: mannosyl-oligosaccharide 1,2-alpha-mannosidase IA-like [K01230; EC 3.2.1.113]
  109461889: peptide-N4-(N-acetyl-beta-glucosaminyl)asparagine amidase [K01456; EC 3.5.1.52]
  109481387: S-phase kinase-associated protein 1 isoform X1 [K03094]
  109462308: TNF receptor-associated factor 2-like [K03173; EC 2.3.2.27]
  109466073: TNF receptor-associated factor 2-like [K03173; EC 2.3.2.27]
  109466074: TNF receptor-associated factor 2-like [K03173; EC 2.3.2.27]
  109466095: TNF receptor-associated factor 2-like isoform X1 [K03173; EC 2.3.2.27]
  109466096: TNF receptor-associated factor 2-like [K03173; EC 2.3.2.27]
  109466097: TNF receptor-associated factor 2-like isoform X1 [K03173; EC 2.3.2.27]
  109466099: TNF receptor-associated factor 2-like [K03173; EC 2.3.2.27]
  109471306: TNF receptor-associated factor 2-like [K03173; EC 2.3.2.27]
  109480978: eukaryotic translation initiation factor 2 subunit 1-like [K03237]
  109464066: heat shock cognate 71 kDa protein isoform X1 [K03283]
  109480383: heat shock 70 kDa protein 1B-like [K03283]
  109482766: heat shock 70 kDa protein-like [K03283]
  109464828: cullin-1 isoform X1 [K03347]
  109487751: RING-box protein 1 [K03868; EC 2.3.2.32]
  109469063: heat shock protein HSP 90-alpha-like [K04079]
  109484222: heat shock protein HSP 90-alpha-like [K04079]
  109484052: cyclic AMP-dependent transcription factor ATF-5-like [K04374]
  109484714: dual specificity mitogen-activated protein kinase kinase 7-like [K04431; EC 2.7.12.2]
  109481359: LOW QUALITY PROTEIN: stress-activated protein kinase JNK-like [K04440; EC 2.7.11.24]
  109462480: ubiquilin-1-like isoform X1 [K04523]
  109479957: LOW QUALITY PROTEIN: ubiquitin-conjugating enzyme E2 J2-like [K04554; EC 2.3.2.23]
  109465405: ubiquitin-conjugating enzyme E2 G2 [K04555; EC 2.3.2.23]
  109469260: E3 ubiquitin-protein ligase parkin-like [K04556; EC 2.3.2.31]
  109482343: E3 ubiquitin-protein ligase parkin-like [K04556; EC 2.3.2.31]
  109477433: translocon-associated protein subunit delta-like [K04571]
  109472162: mannosyl-oligosaccharide alpha-1,3-glucosidase [K05546; EC 3.2.1.207]
  109478510: ubiquitin-conjugating enzyme E2-17 kDa [K06689; EC 2.3.2.23]
  109481386: ubiquitin-conjugating enzyme E2-17 kDa-like isoform X1 [K06689; EC 2.3.2.23]
  109469391: dolichyl-diphosphooligosaccharide--protein glycosyltransferase subunit STT3A [K07151; EC 2.4.99.18]
  109474294: dolichyl-diphosphooligosaccharide--protein glycosyltransferase subunit STT3B-like isoform X1 [K07151; EC 2.4.99.18]
  109487319: membrane-bound transcription factor site-2 protease-like [K07765; EC 3.4.24.85]
  109481382: GTP-binding protein SAR1b-like [K07953; EC 3.6.5.-]
  109481384: small COPII coat GTPase SAR1-like [K07953; EC 3.6.5.-]
  109467971: calnexin-like isoform X1 [K08054]
  109465434: protein disulfide-isomerase A3-like [K08056; EC 5.3.4.1]
  109478374: protein disulfide-isomerase A3-like [K08056; EC 5.3.4.1]
  109476060: calreticulin [K08057]
  109475309: protein kinase C substrate 80K-H [K08288]
  109483234: membrane-bound transcription factor site-1 protease-like [K08653; EC 3.4.21.112]
  109481986: serine\/threonine-protein kinase\/endoribonuclease IRE1-like [K08852; EC 2.7.11.1, 3.1.26.-]
  109471572: eukaryotic translation initiation factor 2-alpha kinase 3-like [K08860; EC 2.7.11.1]
  109465328: LOW QUALITY PROTEIN: X-box-binding protein 1-like [K09027]
  109484737: cyclic AMP-dependent transcription factor ATF-6 beta-like [K09049]
  109461917: protein transport protein Sec61 subunit beta-like [K09481]
  109469218: hypoxia up-regulated 1 [K09486]
  109472090: endoplasmin-like [K09487]
  109482539: 78 kDa glucose-regulated protein [K09490; EC 5.6.1.10]
  109468595: dnaJ homolog subfamily A member 1-like [K09502]
  109473405: DnaJ homolog subfamily A member 2 [K09503]
  109462171: DnaJ homolog subfamily B member 11 [K09517]
  109478078: DnaJ homolog subfamily B member 12 [K09518]
  109474483: DnaJ homolog subfamily C member 1 [K09521]
  109481281: DnaJ homolog subfamily C member 3 [K09523]
  109461521: DnaJ homolog subfamily C member 5 [K09525]
  109479041: LOW QUALITY PROTEIN: dnaJ homolog subfamily C member 10-like [K09530; EC 1.8.4.-]
  109466372: translocation protein SEC63 [K09540]
  109479804: BAG family molecular chaperone regulator 1-like [K09555]
  109480714: BCL2-associated athanogene 2 [K09556]
  109462823: E3 ubiquitin-protein ligase CHIP-like isoform X1 [K09561; EC 2.3.2.27]
  109475544: hsp70-interacting protein [K09562]
  109462802: protein disulfide-isomerase 2-like isoform X1 [K09580; EC 5.3.4.1]
  109478705: protein disulfide-isomerase A4-like [K09582; EC 5.3.4.1]
  109465797: protein disulfide-isomerase A6-like [K09584; EC 5.3.4.1]
  109474025: protein disulfide isomerase-like 2-1 [K09584; EC 5.3.4.1]
  109463963: endoplasmic reticulum resident protein 29-like [K09586]
  109468812: protein ERGIC-53-like [K10080]
  109478313: vesicular integral-membrane protein VIP36-like [K10082]
  109480514: ER degradation enhancer, mannosidase alpha-like 2 [K10085]
  109467545: ER degradation enhancer, mannosidase alpha-like 3 [K10086]
  109474343: protein OS-9 [K10088]
  109466527: F-box only protein 44-like [K10100]
  109466216: ubiquitin-conjugating enzyme E2 G1-like [K10575; EC 2.3.2.23]
  109466806: ubiquitin-conjugating enzyme E2 J1-like [K10578; EC 2.3.2.23]
  109479915: ubiquitin conjugation factor E4 B-like [K10597; EC 2.3.2.27]
  109470930: E3 ubiquitin-protein ligase synoviolin-like [K10601; EC 2.3.2.27]
  109473736: LOW QUALITY PROTEIN: E3 ubiquitin-protein ligase AMFR-like [K10636; EC 2.3.2.36]
  109473856: E3 ubiquitin-protein ligase MARCH6-like [K10661; EC 2.3.2.27]
  109465295: E3 ubiquitin-protein ligase RNF185-like [K10666; EC 2.3.2.27]
  109476078: UV excision repair protein RAD23 [K10839]
  109469557: protein transport protein Sec61 subunit alpha [K10956]
  109488210: ERO1-like protein beta [K10976; EC 1.8.4.-]
  109473961: Derlin-1 [K11519]
  109481074: UDP-glucose:glycoprotein glucosyltransferase [K11718; EC 2.4.1.-]
  109470256: ataxin-3-like [K11863; EC 3.4.22.-]
  109479775: LOW QUALITY PROTEIN: translocation protein SEC62-like [K12275]
  109477340: dolichyl-diphosphooligosaccharide---protein glycosyltransferase subunit 1 (ribophorin I) [K12666]
  109483069: dolichyl-diphosphooligosaccharide---protein glycosyltransferase subunit 2 (ribophorin II) [K12667]
  109473738: dolichyl-diphosphooligosaccharide---protein glycosyltransferase subunit DAD1/OST2 [K12668]
  109472652: dolichyl-diphosphooligosaccharide---protein glycosyltransferase subunit DDOST/WBP1 [K12670]
  109473788: translocon-associated protein subunit alpha-like [K13249]
  109480718: translocon-associated protein subunit beta-like [K13250]
  109480810: translocon-associated protein subunit beta-like [K13250]
  109472696: translocon-associated protein subunit gamma-like isoform X1 [K13251]
  109467066: transitional endoplasmic reticulum ATPase-like isoform X1 [K13525]
  109476826: transitional endoplasmic reticulum ATPase [K13525]
  109476970: LOW QUALITY PROTEIN: ubiquitin thioesterase OTU1-like [K13719; EC 3.1.2.-]
  109466291: thioredoxin domain-containing protein 5 homolog [K13984; EC 5.3.4.1]
  109466313: thioredoxin domain-containing protein 5-like isoform X1 [K13984; EC 5.3.4.1]
  109465801: Derlin-2/3 [K13989]
  109488175: ribosome-binding protein 1 [K14000]
  109464357: nucleotide exchange factor SIL1 [K14001]
  109469830: prolactin regulatory element-binding protein-like isoform X1 [K14003]
  109472760: protein SEC13 homolog [K14004]
  109466792: protein transport protein Sec31A-like [K14005]
  109472246: protein transport protein Sec23A-like isoform X1 [K14006]
  109472431: protein transport protein Sec24C-like isoform X1 [K14007]
  109481291: protein transport protein Sec24C-like [K14007]
  109481394: protein transport protein Sec24A-like [K14007]
  109488212: endoplasmic reticulum lectin 1 [K14008]
  109467116: B-cell receptor-associated protein 31-like isoform X1 [K14009]
  109473036: translocating chain-associated membrane protein 1 [K14010]
  109487713: UBX domain-containing protein 6 [K14011]
  109465975: NSFL1 cofactor p47-like [K14012]
  109468908: small VCP/p97-interacting protein [K14014]
  109481543: nuclear protein localization protein 4 [K14015]
  109463942: ubiquitin fusion degradation protein 1 [K14016]
  109475181: phospholipase A-2-activating protein [K14018]
  109478809: selenoprotein S [K14025]
  109483766: SEL1 protein [K14026]
  109487835: dolichyl-diphosphooligosaccharide---protein glycosyltransferase subunit MAGT1/TUSC3 [K19478]
  109466152: LOW QUALITY PROTEIN: endoplasmic reticulum mannosyl-oligosaccharide 1,2-alpha-mannosidase-like [K23741; EC 3.2.1.209]
  109466803: UBX domain-containing protein 8 [K24351]
  109485526: oligosaccharyltransferase complex subunit OSTC [K26501]
  109480758: dolichyl-diphosphooligosaccharide--protein glycosyltransferase subunit KCP2 [K28202]
